Organism: Beta vulgaris subsp. vulgaris
Source: MapMan bin assignment (MapMan store resource 534)

Genes assigned to this bin (1):
- bv9_214790_proa

MapMan bin: Protein biosynthesis > translation elongation > eEF2 mRNA-translocation factor activity > regulatory eEF2 diphthamide-modification > diphthamide synthetase (DPH6)
Identifier: 17.4.2.2.6
Parent bin: Protein biosynthesis > translation elongation > eEF2 mRNA-translocation factor activity > regulatory eEF2 diphthamide-modification
